pyrimidine deoxyribonucleotides de novo biosynthesis II

Organism: Zea mays CML228
Source: MaizeGDB_E2P2_CML228 E2P2 pathway table (computationally predicted pathway/genome database)

Identifier: PWY-7187
Pathway class: Pyrimidine Deoxyribonucleotide De Novo Biosynthesis
Part of: superpathway of pyrimidine deoxyribonucleotides de novo biosynthesis (E. coli)
Linked pathways: dCTP -> pyrimidine deoxyribonucleotides de novo biosynthesis I
Evidence in the reference record: experimental

Reactions in order:
1. formate + CTP + H+ => dCTP + CO2 + H2O (EC 1.1.98.6; RXN0-723)
   no enzyme is linked to this step in the database
2. H+ + H2O + dCTP => ammonium + dUTP (EC 3.5.4.13; DCTP-DEAM-RXN)
   no enzyme is linked to this step in the database
3. formate + UTP + H+ => dUTP + CO2 + H2O (EC 1.1.98.6; RXN0-724)
   no enzyme is linked to this step in the database
4. dUTP + H2O => H+ + dUMP + diphosphate (EC 3.6.1.23, 3.6.1.9; DUTP-PYROP-RXN)
   enzyme: dUTP diphosphatase, encoded by Zm00022ab052900
   follows step 2
5. a 5,10-methylenetetrahydrofolate + dUMP => dTMP + a 7,8-dihydrofolate (EC 2.1.1.45; THYMIDYLATESYN-RXN)
   enzyme: thymidylate synthase, encoded by Zm00022ab028080, Zm00022ab114300, Zm00022ab171320, Zm00022ab445540
6. ATP + dTMP => ADP + dTDP (EC 2.7.4.12, 2.7.4.13, 2.7.4.9; DTMPKI-RXN)
   no enzyme is linked to this step in the database
7. ATP + dTDP => ADP + dTTP (EC 2.7.4.6; DTDPKIN-RXN)
   enzyme: nucleoside-diphosphate kinase, encoded by Zm00022ab023480, Zm00022ab167540, Zm00022ab180940, Zm00022ab184480, Zm00022ab302960, Zm00022ab327740, Zm00022ab351190, Zm00022ab416320, Zm00022ab416510, Zm00022ab427430

Genes (15): Zm00022ab052900, Zm00022ab028080, Zm00022ab114300, Zm00022ab171320, Zm00022ab445540, Zm00022ab023480, Zm00022ab167540, Zm00022ab180940, Zm00022ab184480, Zm00022ab302960, Zm00022ab327740, Zm00022ab351190, Zm00022ab416320, Zm00022ab416510, Zm00022ab427430
